ADP-L-glycero-beta-D-manno-heptose biosynthesis in Chlorobium limicola

Class: Nucleotide-sugar biosynthesis. Proteins placed by automatic annotation (unreviewed entries).

Sub-pathway: ADP-L-glycero-beta-D-manno-heptose from D-glycero-beta-D-manno-heptose 7-phosphate
Step 4 of 4: ADP-glyceromanno-heptose 6-epimerase (EC 5.1.3.20). Genes: hldD (ASB62_09870, A0A101J4Y0)
  ADP-D-glycero-beta-D-manno-heptose = ADP-L-glycero-beta-D-manno-heptose [RHEA:17577]
